Organism: Chenopodium quinoa
Source: MapMan bin assignment (MapMan store resource 546)

Genes assigned to this bin (2):
- aur62027443-ra
- aur62031258-ra

MapMan bin: Coenzyme metabolism > iron-sulfur cluster assembly machinery > mitochondrial ISC system > export machinery > transport protein (ATM)
Identifier: 7.11.2.3.1
Parent bin: Coenzyme metabolism > iron-sulfur cluster assembly machinery > mitochondrial ISC system > export machinery
